Organism: Glycine max
Source: MapMan bin assignment (MapMan store resource 533)

Genes assigned to this bin (2):
- glyma.09g143400
- LOC100776666 (protein COFACTOR ASSEMBLY OF COMPLEX C SUBUNIT B CCB4, chloroplastic)

MapMan bin: Photosynthesis > photophosphorylation > cytochrome b6/f complex > assembly > CCB cytochrome b6 maturation system (system IV) > assembly factor (CCB4)
Identifier: 1.1.2.9.1.4
Parent bin: Photosynthesis > photophosphorylation > cytochrome b6/f complex > assembly > CCB cytochrome b6 maturation system (system IV)
